tRNA modification in Winogradskyella PG-2

Genome GCF_000828715.1 (Bacteroidota); 35 of 67 orthologous groups present.

- DusA, tRNA-dihydrouridine synthase (COG0042; EC 1.3.1.91): WPG_RS06200 (WP_045470545.1, 331 aa)
- MiaA, tRNA A37 N6-isopentenylltransferase MiaA (COG0324; EC 2.5.1.75): WPG_RS16965 (WP_045474897.1, 302 aa)
- MiaB, tRNA A37 methylthiotransferase MiaB (COG0621; EC 2.8.4.3): WPG_RS10280 (WP_045475443.1, 481 aa), WPG_RS12330 (WP_045475546.1, 434 aa), WPG_RS12625 (WP_045473252.1, 443 aa)
- MiaE, tRNA isopentenyl-2-thiomethyl-A37 hydroxylase MiaE (COG4445): WPG_RS14255 (WP_045475609.1, 193 aa)
- TsaB, tRNA A37 threonylcarbamoyladenosine modification protein TsaB (COG1214): WPG_RS04270 (WP_045469782.1, 223 aa)
- TsaC, tRNA A37 threonylcarbamoyladenosine synthetase subunit TsaC/SUA5/YrdC (COG0009; EC 2.7.7.87): WPG_RS04655 (WP_045469978.1, 318 aa), WPG_RS13495 (WP_045473633.1, 206 aa)
- TsaD, tRNA A37 threonylcarbamoyltransferase TsaD (COG0533; EC 2.3.1.234): WPG_RS16020 (WP_045475713.1, 340 aa)
- TsaE, tRNA A37 threonylcarbamoyladenosine biosynthesis protein TsaE (COG0802): WPG_RS15545 (WP_231850210.1, 157 aa)
- TrmB, tRNA G46 N7-methylase TrmB (COG0220; EC 2.1.1.33): WPG_RS08200 (WP_045471207.1, 224 aa)
- TrmD, tRNA G37 N-methylase TrmD (COG0336; EC 2.1.1.228): WPG_RS01135 (WP_045468283.1, 226 aa)
- MnmA, tRNA U34 2-thiouridine synthase MnmA/TrmU, contains the PP-loop ATPase domain (COG0482; EC 2.8.1.13): WPG_RS01095 (WP_045468262.1, 395 aa)
- MnmC, tRNA U34 5-methylaminomethyl-2-thiouridine-forming methyltransferase MnmC (COG4121; EC 2.1.1.61): WPG_RS01680 (WP_045468547.1, 227 aa)
- MnmE, tRNA U34 5-carboxymethylaminomethyl modifying GTPase MnmE/TrmE (COG0486): WPG_RS13885 (WP_045473771.1, 462 aa)
- MnmG, tRNA U34 5-carboxymethylaminomethyl modifying enzyme MnmG/GidA (COG0445): WPG_RS06405 (WP_045470619.1, 623 aa)
- PcnB, tRNA nucleotidyltransferase/poly(A) polymerase (COG0617; EC 2.7.7.72): WPG_RS01455 (WP_045468437.1, 472 aa)
- QueA, S-adenosylmethionine:tRNA-ribosyltransferase-isomerase (queuine synthetase) (COG0809; EC 2.4.99.17): WPG_RS03475 (WP_045469411.1, 349 aa)
- QueD, 6-pyruvoyl-tetrahydropterin synthase (COG0720; EC 4.1.2.50): WPG_RS05905 (WP_045470422.1, 150 aa), WPG_RS11995 (WP_045472939.1, 136 aa)
- QueE, 7-carboxy-7-deazaguanine synthase NrdG/QueE (COG0602; EC:4.3.99.3): WPG_RS02290 (WP_045468848.1, 210 aa)
- QueG, Epoxyqueuosine reductase QueG (queuosine biosynthesis) (COG1600; EC 1.17.99.6): WPG_RS04395 (WP_045469848.1, 308 aa)
- SpoU, tRNA G18 (ribose-2'-O)-methylase SpoU (COG0566; EC 2.1.1.34): WPG_RS01315 (WP_045468360.1, 265 aa), WPG_RS02680 (WP_045469033.1, 244 aa), WPG_RS04090 (WP_045469691.1, 175 aa), WPG_RS09735 (WP_045471893.1, 244 aa), WPG_RS10895 (WP_045472448.1, 152 aa), WPG_RS12775 (WP_045473337.1, 218 aa), WPG_RS16050 (WP_045474543.1, 168 aa)
- TadA, tRNA(Arg) A34 adenosine deaminase TadA (COG0590; EC 3.5.4.33): WPG_RS04905 (WP_045470085.1, 149 aa), WPG_RS08985 (WP_045471515.1, 159 aa)
- RluF, tRNA(Tyr)-35 pseudouridylate synthase RluF (COG1187): WPG_RS02320 (WP_045468864.1, 255 aa), WPG_RS08765 (WP_045471405.1, 279 aa), WPG_RS14945 (WP_045474141.1, 190 aa)
- Tgt, Queuine/archaeosine tRNA-ribosyltransferase (COG0343; EC 2.4.2.29): WPG_RS01260 (WP_045468333.1, 376 aa)
- TilS, tRNA(Ile)-lysidine synthase TilS/MesJ or tRNA-C32 2-thiocytidine synthase TtcA (COG0037; EC 6.3.4.19;EC 2.8.1.-): WPG_RS16595 (WP_045474759.1, 438 aa)
- Trm4, tRNA-C34 or C48 C5-methylase Trm4/Trm9 (COG0144; EC:2.1.1.229;EC 2.1.1.-): WPG_RS12510 (WP_045473211.1, 403 aa)
- TrmA, tRNA/tmRNA/rRNA uracil-C5-methylase, TrmA/RlmC/RlmD family (COG2265; EC 2.1.1.35;EC 2.1.1.189;EC 2.1.1.190): WPG_RS13955 (WP_045473791.1, 483 aa)
- CmoB, tRNA-U34 carboxymethyltransferase CmoB (COG0500; EC 2.5.1.-): WPG_RS04095 (WP_045475152.1, 205 aa)
- CmoM, tRNA-U34 5-carboxymethoxyuridine methylase CmoM (COG2227; EC:2.1.1.-): WPG_RS06410 (WP_045470622.1, 285 aa), WPG_RS10045 (WP_045472050.1, 266 aa), WPG_RS11770 (WP_045472836.1, 226 aa), WPG_RS13715 (WP_045473715.1, 243 aa)
- TapT, tRNA-U47 aminocarboxypropyltransferase TapT (COG1187; EC:2.5.1.25): WPG_RS02320 (WP_045468864.1, 255 aa), WPG_RS08765 (WP_045471405.1, 279 aa), WPG_RS14945 (WP_045474141.1, 190 aa)
- TrmL, tRNA(Leu) C34 or U34 (ribose-2'-O)-methylase TrmL, contains SPOUT domain (COG0219; EC 2.1.1.207): WPG_RS11035 (WP_045472509.1, 151 aa)
- TrmN6, tRNA1(Val) A37 N6-methylase TrmN6 (COG4123; EC 2.1.1.223): WPG_RS08250 (WP_045471226.1, 237 aa)
- TrmR, tRNA 5-hydroxyU34 O-methylase TrmR/YrrM (COG4122; EC 2.1.1.-): WPG_RS00690 (WP_171817140.1, 228 aa), WPG_RS00950 (WP_045468189.1, 256 aa), WPG_RS09965 (WP_045472015.1, 214 aa), WPG_RS11005 (WP_052471241.1, 209 aa)
- Trm14, tRNA-G6 N2-methylase Trm14 (COG0116; EC 2.1.1.256): WPG_RS13720 (WP_045473716.1, 388 aa)
- TruA, tRNA-U38,U39,U40 pseudouridine synthase TruA (COG0101; EC 5.4.99.12): WPG_RS02090 (WP_045468760.1, 248 aa), WPG_RS15440 (WP_045474303.1, 261 aa)
- TruB, tRNA-U55 pseudouridine synthase TruB (COG0130; EC 5.4.99.25): WPG_RS08050 (WP_045471159.1, 231 aa)
Not found in this genome: TcdA (COG1179), Bud32 (COG3642), Pcc1 (COG2892), Trm11 (COG1041), QueC (COG0603), QueFC (COG0780), CCA1 (COG1746), Cgi121 (COG1617), Gcd14 (COG2519), Pus10 (COG1258), SEN2 (COG1676), SelU (COG2603), Tan1 (COG1818), Thg1 (COG4021), TiaS (COG1571), TmcA (COG1444), TmcAL (COG1323), Trl1 (COG5324), Trm5 (COG2520), Trm7 (COG0293), TrmFO (COG1206), TrmJ (COG0565), Dcm (COG0270), TrmK (COG2384), TrmO (COG1720), TrmY (COG1901), Trm1 (COG1867), Trm10 (COG2419), TruD (COG0585), Tyw1 (COG0731), Tyw3 (COG1590),  (COG2117)
